MapMan bin: RNA biosynthesis > transcriptional regulation > Homeobox  transcription factor superfamily > transcription factor (zf-HD)
Species: Olea europaea
Database: MapMan bin assignment (PLAZA 5.0)
Identifier: 15.5.3.12
Parent bin: RNA biosynthesis > transcriptional regulation > Homeobox  transcription factor superfamily

Genes assigned to this bin (28):
- Oeu000868.1
- Oeu049936.1
- Oeu016641.1
- Oeu005550.1
- Oeu029842.1
- Oeu055135.1
- Oeu057792.1
- Oeu054878.1
- Oeu035694.1
- Oeu011863.1
- Oeu032248.1
- Oeu012875.1
- Oeu043604.1
- Oeu042268.1
- Oeu032152.1
- Oeu032375.1
- Oeu009317.1
- Oeu022755.1
- Oeu015421.1
- Oeu052891.1
- Oeu062108.1
- Oeu033651.1
- Oeu032247.1
- Oeu023526.1
- Oeu021382.1
- Oeu014031.1
- Oeu062109.1
- Oeu032229.1
